Organism: Cucumis sativus L.
Source: MapMan bin assignment (PLAZA 5.0)

Genes assigned to this bin (1):
- CsaV3_1G004380

MapMan bin: Protein translocation > chloroplast > outer envelope TOC translocation system > preprotein receptor (Toc64-III)
Identifier: 23.1.2.4
Parent bin: Protein translocation > chloroplast > outer envelope TOC translocation system
